Pathway: Biotin metabolism - Vibrio harveyi
KEGG pathway vhr00780
Organism: Vibrio harveyi (Prokaryotes > Bacteria > other Gammaproteobacteria > Vibrio)
Projected from a reference pathway through KEGG orthologs, so not all of it need apply to this organism.
Class: Metabolism > Metabolism of cofactors and vitamins

Biotin biosynthesis, pimeloyl-ACP/CoA => biotin (module M00123, complete in this genome)
Step 1: Pimeloyl-[acyl-carrier protein] => 8-Amino-7-oxononanoate. Pimeloyl-[acyl-carrier protein] + L-Alanine <=> 8-Amino-7-oxononanoate + Acyl-carrier protein + CO2 (R10124, EC 2.3.1.47). Catalysed by 8-amino-7-oxononanoate synthase: bioF (AL538_15700).
Step 2: New starting compound: Pimeloyl-CoA => 8-Amino-7-oxononanoate. Pimeloyl-CoA + L-Alanine <=> 8-Amino-7-oxononanoate + CoA + CO2 (R03210, EC 2.3.1.47). Catalysed by 8-amino-7-oxononanoate synthase: bioF.
Step 3: 8-Amino-7-oxononanoate => 7,8-Diaminononanoate. S-Adenosyl-L-methionine + 8-Amino-7-oxononanoate <=> S-Adenosyl-4-methylthio-2-oxobutanoate + 7,8-Diaminononanoate (R03231, EC 2.6.1.62). Catalysed by adenosylmethionine---8-amino-7-oxononanoate aminotransferase: AL538_15690.
Step 4: 7,8-Diaminononanoate => Dethiobiotin. ATP + 7,8-Diaminononanoate + CO2 <=> ADP + Orthophosphate + Dethiobiotin (R03182, EC 6.3.3.3). Catalysed by dethiobiotin synthetase: bioD (AL538_15710).
Step 5: Dethiobiotin => Biotin. Dethiobiotin + Sulfur donor + 2 S-Adenosyl-L-methionine + 2 e- + 2 H+ <=> Biotin + 2 L-Methionine + 2 5'-Deoxyadenosine (R01078, EC 2.8.1.6). Catalysed by biotin synthase: bioB (AL538_15695).

Pimeloyl-ACP biosynthesis, BioC-BioH pathway, malonyl-ACP => pimeloyl-ACP (module M00572, partly present)
Step 1: Malonyl-[acyl-carrier protein] => Malonyl-[acp] methyl ester. S-Adenosyl-L-methionine + Malonyl-[acyl-carrier protein] <=> S-Adenosyl-L-homocysteine + Malonyl-[acp] methyl ester (R09543, EC 2.1.1.197). Catalysed by malonyl-CoA O-methyltransferase: bioC (AL538_15705).
Step 2: Malonyl-[acp] methyl ester => 3-Ketoglutaryl-[acp] methyl ester. Malonyl-[acp] methyl ester + Malonyl-[acyl-carrier protein] <=> 3-Ketoglutaryl-[acp] methyl ester + CO2 + Acyl-carrier protein (R10115, EC 2.3.1.179, 2.3.1.41). Catalysed by 3-oxoacyl-[acyl-carrier-protein] synthase I: AL538_14045, AL538_04850; 3-oxoacyl-[acyl-carrier-protein] synthase II: AL538_14030, AL538_03885.
Step 3: 3-Ketoglutaryl-[acp] methyl ester => 3-Hydroxyglutaryl-[acp] methyl ester. 3-Ketoglutaryl-[acp] methyl ester + NADPH + H+ <=> 3-Hydroxyglutaryl-[acp] methyl ester + NADP+ (R10116, EC 1.1.1.100). Catalysed by 3-oxoacyl-[acyl-carrier protein] reductase: fabG (AL538_23695), AL538_27065, AL538_14035, fabG (AL538_03895), AL538_15520.
Step 4: 3-Hydroxyglutaryl-[acp] methyl ester => Enoylglutaryl-[acp] methyl ester. 3-Hydroxyglutaryl-[acp] methyl ester <=> Enoylglutaryl-[acp] methyl ester + H2O (R10117, EC 4.2.1.59). Catalysed by 3-hydroxyacyl-[acyl-carrier-protein] dehydratase: fabZ (AL538_05420).
Step 5: Enoylglutaryl-[acp] methyl ester => Glutaryl-[acp] methyl ester. Reaction R10118. No gene is listed for this step.
Step 6: Glutaryl-[acp] methyl ester => 3-Ketopimeloyl-[acp] methyl ester. Glutaryl-[acp] methyl ester + Malonyl-[acyl-carrier protein] <=> 3-Ketopimeloyl-[acp] methyl ester + CO2 + Acyl-carrier protein (R10119, EC 2.3.1.179, 2.3.1.41). Catalysed by 3-oxoacyl-[acyl-carrier-protein] synthase I: AL538_14045, AL538_04850; 3-oxoacyl-[acyl-carrier-protein] synthase II: AL538_14030, AL538_03885.
Step 7: 3-Ketopimeloyl-[acp] methyl ester => 3-Hydroxypimeloyl-[acp] methyl ester. 3-Ketopimeloyl-[acp] methyl ester + NADPH + H+ <=> 3-Hydroxypimeloyl-[acp] methyl ester + NADP+ (R10120, EC 1.1.1.100). Catalysed by 3-oxoacyl-[acyl-carrier protein] reductase: fabG, AL538_27065, AL538_14035, AL538_15520.
Step 8: 3-Hydroxypimeloyl-[acp] methyl ester => Enoylpimeloyl-[acp] methyl ester. 3-Hydroxypimeloyl-[acp] methyl ester <=> Enoylpimeloyl-[acp] methyl ester + H2O (R10121, EC 4.2.1.59). Catalysed by 3-hydroxyacyl-[acyl-carrier-protein] dehydratase: fabZ.
Step 9: Enoylpimeloyl-[acp] methyl ester => Pimeloyl-[acyl-carrier protein] methyl ester. Reaction R10122. No gene is listed for this step.
Step 10: Pimeloyl-[acyl-carrier protein] methyl ester => Pimeloyl-[acyl-carrier protein]. Pimeloyl-[acyl-carrier protein] methyl ester + H2O <=> Pimeloyl-[acyl-carrier protein] + Methanol (R09725, EC 3.1.1.85). Catalysed by pimeloyl-[acyl-carrier protein] methyl ester esterase: bioH (AL538_10330).

Further reactions
- 8-Amino-7-(carboxyamino)nonanoate => Dethiobiotin. 8-Amino-7-(carboxyamino)nonanoate + ATP <=> Dethiobiotin + ADP + Orthophosphate (R12934, EC 6.3.3.3). Catalysed by dethiobiotin synthetase: bioD.
- Biotin => Biotinyl-5'-AMP. ATP + Biotin <=> Diphosphate + Biotinyl-5'-AMP (R01074, EC 6.3.4.15). Catalysed by BirA family transcriptional regulator, biotin operon repressor / biotin---[acetyl-CoA-carboxylase] ligase: AL538_08720.
- Biotinyl-5'-AMP => Holo-[carboxylase]. Biotinyl-5'-AMP + Apo-[carboxylase] <=> AMP + Holo-[carboxylase] (R05145, EC 6.3.4.15). Catalysed by BirA family transcriptional regulator, biotin operon repressor / biotin---[acetyl-CoA-carboxylase] ligase: AL538_08720.

Modules complete in this genome
- Biotin biosynthesis, pimeloyl-ACP/CoA => biotin (M00123)
